AGORA2 Propionibacterium acidifaciens F0233: Citric acid cycle
Organism: Propionibacterium acidifaciens F0233
18 reactions and 10 genes.
Reactions are grouped by the subsystem they have in other AGORA2 strains.

1. aconitase (half-reaction A, Citrate hydro-lyase) (ACONTa), EC 4.2.1.3
   Citrate <-> cis-Aconitate + H2O  (cytoplasm)
   Genes: unknown gene and HMPREF0682_RS03835

2. aconitase (half-reaction B, Isocitrate hydro-lyase) (ACONTb), EC 4.2.1.3
   cis-Aconitate + H2O <-> Isocitrate  (cytoplasm)
   Genes: HMPREF0682_RS03835 and unknown gene

3. isocitrate dehydrogenase NAD irreversible (ICDHxi)
   Isocitrate + NAD+ -> 2-Oxoglutarate + CO2 + NADH  (cytoplasm)

4. 2-oxoglutarate synthase (rev) (OOR2r), EC 1.2.7.3
   CO2 + Reduced ferredoxin + Succinyl-CoA <-> 2-Oxoglutarate + CoA + Oxidized ferredoxin + H+  (cytoplasm)
   Genes: HMPREF0682_RS10305 or HMPREF0682_RS10300

5. Isocitrate Dehydrogenase (NADP) (ICDHy), EC 1.1.1.42
   Isocitrate + NADP+ -> 2-Oxoglutarate + CO2 + NADPH  (cytoplasm)

6. Citrate Lyase (CITL), EC 4.1.3.6
   Citrate -> Acetate + Oxaloacetate  (cytoplasm)
   Genes: HMPREF0682_RS03170

7. Malate Dehydrogenase (MDH), EC 1.1.1.299, 1.1.1.37
   L-malate + NAD+ <-> H+ + NADH + Oxaloacetate  (cytoplasm)
   Genes: HMPREF0682_RS12310

8. Oxaloacetate synthase, reversible (OAASr), EC 2.3.3.1, 2.3.3.3, 4.1.3.7
   Citrate + CoA + H+ <-> Acetyl-CoA + H2O + Oxaloacetate  (cytoplasm)
   Genes: HMPREF0682_RS09990

9. phosphoenolpyruvate carboxykinase (PPCKr), EC 4.1.1.49
   ATP + Oxaloacetate <-> ADP + CO2 + Phosphoenolpyruvate  (cytoplasm)

10. succinate dehyrdogenase (SUCD4), EC 1.3.99.1
   FADH2 + Ubiquinone-8 <-> FAD + Ubiquinol-8  (cytoplasm)
   Genes: HMPREF0682_RS05140 and HMPREF0682_RS05135

11. fumarate reductase (FRD2), EC 1.3.99.1
   Fumarate + Menaquinol 8 -> Menaquinone 8 + Succinate  (cytoplasm)
   Genes: HMPREF0682_RS05135 or (HMPREF0682_RS05135 and HMPREF0682_RS05140)

12. succinate dehydrogenase (SUCD1), EC 1.3.5.2
   FAD + Succinate <-> FADH2 + Fumarate  (cytoplasm)
   Genes: unknown gene and HMPREF0682_RS05135 and HMPREF0682_RS05140

13. fumarate reductase (FRD3), EC 1.3.99.1
   2-Demethylmenaquinol 8 + Fumarate -> 2-Demethylmenaquinone 8 + Succinate  (cytoplasm)
   Genes: HMPREF0682_RS05135 or (HMPREF0682_RS05140 and HMPREF0682_RS05135)

14. succinate dehydrogenase (irreversible) (SUCDi), EC 1.3.5.2
   Ubiquinone-8 + Succinate -> Fumarate + Ubiquinol-8  (cytoplasm)
   Genes: HMPREF0682_RS05135 or (HMPREF0682_RS05135 and HMPREF0682_RS05140)

15. fumarate reductase (FRD7), EC 1.3.99.1
   Fumarate + Ubiquinol-8 -> Ubiquinone-8 + Succinate  (cytoplasm)

16. succinyl-CoA synthetase (ADP-forming) (SUCOAS), EC 6.2.1.5
   ATP + CoA + Succinate <-> ADP + phosphate + Succinyl-CoA  (cytoplasm)

17. Fumarase (FUM), EC 4.2.1.2
   Fumarate + H2O <-> L-malate  (cytoplasm)
   Genes: HMPREF0682_RS10965

18. malic enzyme (NAD) (ME1), EC 1.1.1.38
   L-malate + NAD+ -> CO2 + NADH + Pyruvate  (cytoplasm)
   Genes: HMPREF0682_RS08590

Genes: HMPREF0682_RS03835, HMPREF0682_RS03170, HMPREF0682_RS05135, HMPREF0682_RS05140, HMPREF0682_RS10965, HMPREF0682_RS12310, HMPREF0682_RS08590, HMPREF0682_RS09990, HMPREF0682_RS10305, HMPREF0682_RS10300